Polypeptide chain elongation in Macaca nemestrina

Class: Protein biosynthesis. Proteins placed by automatic annotation (unreviewed entries).

Member: protein-synthesizing GTPase (EC 3.6.5.3). Genes: GFM1 (A0A2K6C582)
  GTP + H2O = GDP + phosphate + H(+) [RHEA:19669]
